Wybutosine-tRNA(Phe) biosynthesis in Eulacestoma nigropectus

Class: tRNA modification. Proteins placed by automatic annotation (unreviewed entries).

Member: tRNA(Phe) 7-[(3-amino-3-carboxypropyl)-4-demethylwyosine(37)-N(4)]-methyltransferase (EC 2.1.1.282). Genes: Tyw3 (EULNIG_R11646, A0A7K8D638)
  4-demethyl-7-[(3S)-3-amino-3-carboxypropyl]wyosine(37) in tRNA(Phe) + S-adenosyl-L-methionine = 7-[(3S)-3-amino-3-carboxypropyl]wyosine(37) in tRNA(Phe) + S-adenosyl-L-homocysteine + H(+) [RHEA:36635]
Member: tRNA(Phe) {7-[3-amino-3-(methoxycarbonyl)propyl]wyosine(37)-N}-methoxycarbonyltransferase (EC 2.3.1.231); tRNA(Phe) [7-(3-amino-3-carboxypropyl)wyosine(37)-O]-methyltransferase (EC 2.1.1.290). Genes: Lcmt2 (EULNIG_R12036, A0A7K8CQB1)
  7-[(3S)-(3-amino-3-methoxycarbonyl)propyl]wyosine(37) in tRNA(Phe) + S-adenosyl-L-methionine + CO2 = wybutosine(37) in tRNA(Phe) + S-adenosyl-L-homocysteine + 2 H(+) [RHEA:37119]
  7-[(3S)-3-amino-3-carboxypropyl]wyosine(37) in tRNA(Phe) + S-adenosyl-L-methionine = 7-[(3S)-(3-amino-3-methoxycarbonyl)propyl]wyosine(37) in tRNA(Phe) + S-adenosyl-L-homocysteine [RHEA:36903]
Other members. Genes: Tyw1 (EULNIG_R04226, A0A7K8CUT1)
